Coenzyme metabolism > molybdenum cofactor biosynthesis > precursor Z biosynthesis
Solanum lycopersicum, MapMan bin assignment (MapMan store resource 539)

Identifier: 7.1.1
Parent bin: Coenzyme metabolism > molybdenum cofactor biosynthesis
Child terms with annotated genes: Coenzyme metabolism > molybdenum cofactor biosynthesis > precursor Z biosynthesis > cyclic pyranopterin monophosphate synthase (CNX2) (1); Coenzyme metabolism > molybdenum cofactor biosynthesis > precursor Z biosynthesis > accessory protein (CNX3) (1)

Coenzyme metabolism > molybdenum cofactor biosynthesis > precursor Z biosynthesis > cyclic pyranopterin monophosphate synthase (CNX2) (1):
- LOC101248709 (GTP 3',8-cyclase, mitochondrial)

Coenzyme metabolism > molybdenum cofactor biosynthesis > precursor Z biosynthesis > accessory protein (CNX3) (1):
- LOC101247025 (cyclic pyranopterin monophosphate synthase, mitochondrial)
